Gluconeogenesis in Helicobacter anseris

Class: Carbohydrate biosynthesis. Proteins placed by automatic annotation (unreviewed entries).

Member: pyruvate, water dikinase (EC 2.7.9.2). Genes: CQA57_01320 (A0A3D8JAQ3)
  pyruvate + ATP + H2O = phosphoenolpyruvate + AMP + phosphate + 2 H(+) [RHEA:11364]
Member: triose-phosphate isomerase (EC 5.3.1.1). Genes: CQA57_07320 (A0A3D8J5D5)
  D-glyceraldehyde 3-phosphate = dihydroxyacetone phosphate [RHEA:18585]
